Chorismate biosynthesis in Fimbriiglobus ruber

Class: Metabolic intermediate biosynthesis. Proteins placed by automatic annotation (unreviewed entries).

Sub-pathway: chorismate from D-erythrose 4-phosphate and phosphoenolpyruvate
Step 1 of 7: 3-deoxy-7-phosphoheptulonate synthase (EC 2.5.1.54). Genes: FRUB_08356 (A0A225D4C1), FRUB_02894 (A0A225E3N2)
  D-erythrose 4-phosphate + phosphoenolpyruvate + H2O = 7-phospho-2-dehydro-3-deoxy-D-arabino-heptonate + phosphate [RHEA:14717]
Step 2 of 7: 3-dehydroquinate synthase (EC 4.2.3.4). Genes: aroB (FRUB_02835, A0A225DZP8)
  7-phospho-2-dehydro-3-deoxy-D-arabino-heptonate = 3-dehydroquinate + phosphate [RHEA:21968]
Step 4 of 7: shikimate dehydrogenase (NADP(+)) (EC 1.1.1.25). Genes: aroE (FRUB_03004, A0A225E3Z8)
  shikimate + NADP(+) = 3-dehydroshikimate + NADPH + H(+) [RHEA:17737]
Step 5 of 7: shikimate kinase (EC 2.7.1.71). Genes: aroK (FRUB_03003, A0A225DUT0)
  shikimate + ATP = 3-phosphoshikimate + ADP + H(+) [RHEA:13121]
Step 6 of 7: 3-phosphoshikimate 1-carboxyvinyltransferase (EC 2.5.1.19). Genes: aroA (FRUB_09292, A0A225DHR5)
  3-phosphoshikimate + phosphoenolpyruvate = 5-O-(1-carboxyvinyl)-3-phosphoshikimate + phosphate [RHEA:21256]
Step 7 of 7: chorismate synthase (EC 4.2.3.5). Genes: aroC (FRUB_08625, A0A225D3H9)
  5-O-(1-carboxyvinyl)-3-phosphoshikimate = chorismate + phosphate [RHEA:21020]

Not placed at a step:
Other members. Genes: FRUB_02895 (A0A225DZV5)
